Organism: Sulfurimonas crateris. Proteins placed by automatic annotation (unreviewed entries).

Member: enoyl-[acyl-carrier-protein] reductase (NADH) (EC 1.3.1.9). Genes: fabI (FCU45_10770, A0A4U2Z2U4)
  a 2,3-saturated acyl-[ACP] + NAD(+) = a (2E)-enoyl-[ACP] + NADH + H(+) [RHEA:10240]
Member: beta-ketoacyl-[acyl-carrier-protein] synthase III (EC 2.3.1.180). Genes: fabH (FCU45_10645, A0A4V5TLN7)
  malonyl-[ACP] + acetyl-CoA + H(+) = 3-oxobutanoyl-[ACP] + CO2 + CoA [RHEA:12080]
Member: 3-oxoacyl-[acyl-carrier-protein] reductase (EC 1.1.1.100). Genes: fabG (FCU45_07540, A0A4U2Z8Q6)
  a (3R)-hydroxyacyl-[ACP] + NADP(+) = a 3-oxoacyl-[ACP] + NADPH + H(+) [RHEA:17397]
Member: beta-ketoacyl-[acyl-carrier-protein] synthase I (EC 2.3.1.41); beta-ketoacyl-[acyl-carrier-protein] synthase II (EC 2.3.1.179). Genes: FCU45_07470 (A0A4U2Z599)
  a fatty acyl-[ACP] + malonyl-[ACP] + H(+) = a 3-oxoacyl-[ACP] + holo-[ACP] + CO2 [RHEA:22836]
  (9Z)-hexadecenoyl-[ACP] + malonyl-[ACP] + H(+) = 3-oxo-(11Z)-octadecenoyl-[ACP] + holo-[ACP] + CO2 [RHEA:55040]
Other members. Genes: acpP (FCU45_07475, A0A4U2Z795), acpP (FCU45_01185, A0A4U2ZCU5)

Pathway: fatty acid biosynthesis (lipid metabolism) in Sulfurimonas crateris.
